EMBL GEMs Legionella hackeliae ATCC 35250: Reactions with no subsystem
Organism: Legionella hackeliae ATCC 35250
18 reactions and 9 genes.

- NAD+ + 1-Propanol <-> H+ + NADH + Propanal in the cytosol. Alcohol dehydrogenase (propanol) (EC 1.1.1.202), encoded by WP_045105481.1.
- (S)-3-Hydroxydodecanoyl-CoA <-> H2O + Trans Dodec 2 enoyl CoA in the cytosol. 3 hydroxyacyl CoA dehydratase  3 hydroxydodecanoyl CoA, no gene assigned.
- Glutaredoxin (oxidized) + 2 Reduced glutathione -> Glutaredoxin (reduced) + Oxidized glutathione in the cytosol. Glutaredoxin reductase (EC 1.8.4.2), encoded by WP_045105293.1 or WP_045107194.1.
- 2 Reduced glutathione + S-Sulfo-L-cysteine <-> L-Cysteine + Oxidized glutathione + H+ + Sulfite in the cytosol. SCYSSL, no gene assigned.
- 0.000215957 10-Formyltetrahydrofolate + 0.497466 L-Alanine + 0.000215957 S-Adenosyl-L-methionine + 0.286451 L-Arginine + 0.233442 L-Asparagine + 0.233442 L-Aspartate + 52.4155 ATP + 0.00504062 Calcium + 0.00504062 Chloride + 0.000557809 CoA + 9.68419e-05 Co2+ + 0.129292 CTP + 0.000686609 Cu2+ + 0.0886878 L-Cysteine + 0.0253397 DATP + 0.0261638 DCTP + 0.0261638 DGTP + 0.0253397 DTTP + 0.000215957 FAD + 0.00650293 Fe2+ + 0.00756142 Fe3+ + 0.254849 L-Glutamine + 0.254849 L-Glutamate + 0.59329 Glycine + 0.208303 GTP + 47.0666 H2O + 0.0917461 L-Histidine + 0.281354 L-Isoleucine + 0.189029 Potassium + 0.436303 L-Leucine + 0.332324 L-Lysine + 0.148832 L-Methionine + 0.00840103 Magnesium + 0.000215957 5,10-Methylenetetrahydrofolate + 0.000669178 Mn2+ + 9.68419e-05 Menaquinol 8 + 0.00177318 NAD+ + 0.000432883 NADP+ + 0.179414 L-Phenylalanine + 0.214074 L-Proline + 0.000215957 Pyridoxal 5'-phosphate + 0.000215957 Riboflavin + 0.208977 L-Serine + 0.004201 Sulfate + 0.000215957 5,6,7,8-Tetrahydrofolate + 0.000215957 Thiamine diphosphate + 0.245675 L-Threonine + 0.0550478 L-Tryptophan + 0.133541 L-Tyrosine + 0.0968419 Undecaprenyl-diphospho-N-acetylmuramoyl-(N-acetylglucosamine)-L-ala-D-glu-meso-2,6-diaminopimeloyl-D-ala-D-ala + 0.139553 UTP + 0.409798 L-Valine + 0.000330231 Zinc -> 52.2462 ADP + 52.2462 H+ + 52.242 Phosphate + 0.749462 Diphosphate in the cytosol. Biomass reaction, no gene assigned.
- Oxidized glutathione + 2 H2O <-> 2 Reduced glutathione + Hydrogen peroxide in the extracellular space. Glutathione peroxidase, encoded by WP_045105681.1.
- Acetoacetyl-CoA + H+ + NADH <-> NAD+ + S 3 Hydroxybutyryl CoA in the cytosol. 3 hydroxyacyl CoA dehydrogenase  acetoacetyl CoA, encoded by WP_045106159.1.
- S 3 Hydroxybutyryl CoA <-> Crotonoyl-CoA + H2O in the cytosol. 3 hydroxyacyl CoA dehydratase  3 hydroxybutanoyl CoA, no gene assigned.
- (S)-2-Acetolactate + H+ + NADPH -> (R)-2,3-Dihydroxy-3-methylbutanoate + NADP+ in the cytosol. Acetohydroxy acid isomeroreductase (EC 1.1.1.86), no gene assigned.
- 3-Oxohexanoyl-CoA + CoA -> Acetyl-CoA + Butanoyl-CoA in the cytosol. 3-ketoacyl-CoA thiolase (EC 2.3.1.9), encoded by WP_045105331.1 or WP_045105430.1.
- Acetoacetyl-CoA + Acetyl-CoA + H2O -> CoA + H+ + Hydroxymethylglutaryl CoA in the cytosol. Hydroxymethylglutaryl CoA synthase (ir) (EC 2.3.3.10), no gene assigned.
- 2 H+ + 2 NADPH + Hydroxymethylglutaryl CoA -> CoA + 2 NADP+ + R Mevalonate in the cytosol. Hydroxymethylglutaryl CoA reductase (ir) (EC 1.1.1.34), encoded by WP_045106811.1.
- 3-Oxooctanoyl-CoA + CoA -> Acetyl-CoA + Hexanoyl-CoA (n-C6:0CoA) in the cytosol. 3-ketoacyl-CoA thiolase (EC 2.3.1.9), encoded by WP_045105430.1.
- 3-Oxodecanoyl-CoA + CoA -> Acetyl-CoA + Octanoyl-CoA (n-C8:0CoA) in the cytosol. 3-ketoacyl-CoA thiolase (EC 2.3.1.9), encoded by WP_045105430.1.
- 3-Oxododecanoyl-CoA + CoA -> Acetyl-CoA + Decanoyl-CoA (n-C10:0CoA) in the cytosol. 3-ketoacyl-CoA thiolase (EC 2.3.1.9), encoded by WP_045105430.1.
- 3-Oxotetradecanoyl-CoA + CoA -> Acetyl-CoA + Dodecanoyl-CoA (n-C12:0CoA) in the cytosol. 3-ketoacyl-CoA thiolase (EC 2.3.1.9), encoded by WP_045105430.1.
- 3-Oxohexadecanoyl-CoA + CoA -> Acetyl-CoA + Tetradecanoyl-CoA (n-C14:0CoA) in the cytosol. 3-ketoacyl-CoA thiolase (EC 2.3.1.9), encoded by WP_045105430.1.
- Nicotinate D-ribonucleotide + Diphosphate <-> H+ + Nicotinate + 5-Phospho-alpha-D-ribose 1-diphosphate in the cytosol. Nicotinate phosphoribosyltransferase, encoded by WP_045106097.1.

Genes: WP_045105481.1, WP_045105293.1, WP_045107194.1, WP_045105681.1, WP_045106159.1, WP_045106811.1, WP_045105331.1, WP_045105430.1, WP_045106097.1